# Vesicle trafficking > endocytic trafficking > clathrin-independent machinery

Organism: Amborella trichopoda
Source: MapMan bin assignment (PLAZA 5.0)

Vesicle trafficking > endocytic trafficking > clathrin-independent machinery > adapter protein (Flotillin) (4):
ATR0618G033, ATR0618G317, ATR0681G151, ATR0681G196

Identifier: 22.4.5
Parent bin: Vesicle trafficking > endocytic trafficking
Child terms with annotated genes: Vesicle trafficking > endocytic trafficking > clathrin-independent machinery > adapter protein (Flotillin) (4)
